Nucleotide interconversion in Desulfitobacterium hafniense DP7
Subsystem of AGORA2 Desulfitobacterium hafniense DP7, a genome-scale metabolic model of Desulfitobacterium hafniense DP7, version 2.01. It holds 47 reactions and 25 genes.

- AMP + ATP <-> 2 ADP in the cytosol. Adenylate Kinase (EC 2.7.4.3), encoded by HMPREF0322_RS05710.
- ATP -> 3,5-cyclic AMP(1-) + Diphosphate in the cytosol. Adenylate Cyclase (EC 4.6.1.1), encoded by (HMPREF0322_RS09880 or HMPREF0322_RS05455 or HMPREF0322_RS06050 or HMPREF0322_RS21820) or (HMPREF0322_RS09880 or HMPREF0322_RS05455 or HMPREF0322_RS06050 or HMPREF0322_RS21820).
- ADPribose + Water -> AMP + 2 proton + alpha-D-Ribose 5-phosphate in the cytosol. ADPribose Diphosphatase (EC 3.6.1.13), encoded by HMPREF0322_RS07825 or HMPREF0322_RS06035.
- L-aspartate + GTP + IMP -> N6-(1,2-Dicarboxyethyl)-AMP + GDP + 2 proton + hydrogenphosphate in the cytosol. Adenylosuccinate Synthase (EC 6.3.4.4), encoded by HMPREF0322_RS18320.
- Water + adenosine 3,5-bismonophosphate(4-) -> AMP + hydrogenphosphate in the cytosol. 3, 5-Bisphosphate Nucleotidase (EC 3.1.3.7, 3.1.3.97), no gene assigned.
- ATP + Cytidine -> ADP + CMP + proton in the cytosol. ATPcytidine 5-Phosphotransferase (EC 2.7.1.213, 2.7.1.48), encoded by HMPREF0322_RS12990.
- Cytidine + GTP -> CMP + GDP + proton in the cytosol. cytidine kinase (GTP) (EC 2.7.1.213, 2.7.1.48), encoded by HMPREF0322_RS12990.
- ATP + CMP <-> ADP + CDP in the cytosol. Cytidylate Kinase (CMP) (EC 2.7.4.14, 2.7.4.25), encoded by HMPREF0322_RS08175.
- ATP + CDP <-> ADP + CTP in the cytosol. Nucleoside-Diphosphate Kinase (ATP:CDP) (EC 2.7.4.6), encoded by HMPREF0322_RS04825.
- CTP + Reduced thioredoxin -> dCTP + Water + Oxidized thioredoxin in the cytosol. ribonucleoside-triphosphate reductase (CTP) (EC 1.17.4.2), encoded by HMPREF0322_RS06195.
- ATP + dCDP <-> ADP + dCTP in the cytosol. Nucleoside-Diphosphate Kinase (ATP:dCDP) (EC 2.7.4.6), encoded by HMPREF0322_RS04825.
- ATP + dCMP <-> ADP + dCDP in the cytosol. Cytidylate Kinase (dCMP) (EC 2.7.4.13, 2.7.4.14, 2.7.4.25), encoded by HMPREF0322_RS08175.
- ATP + dGMP <-> ADP + dGDP in the cytosol. Deoxyguanylate Kinase (dGMP:ATP) (EC 2.7.4.12, 2.7.4.13, 2.7.4.8), encoded by HMPREF0322_RS10080.
- ATP + dGDP <-> ADP + dGTP in the cytosol. Nucleoside-Diphosphate Kinase (ATP:dGDP) (EC 2.7.4.6), encoded by HMPREF0322_RS04825.
- dGTP + Water -> Deoxyguanosine + triphosphate(5-) in the cytosol. Nucleoside triphosphate tripolyhydrolase (EC 3.1.5.1), encoded by HMPREF0322_RS20135.
- AMP + triphosphate(5-) <-> ADP + Diphosphate in the cytosol. adenylate kinase (Inorganic triphosphate) (EC 2.7.4.3), encoded by HMPREF0322_RS05710.
- Deoxyuridine + hydrogenphosphate <-> 2-Deoxy-D-ribose 1-phosphate + uracil in the cytosol. Deoxyuridine Phosphorylase (EC 2.4.2.1, 2.4.2.2, 2.4.2.3, 2.4.2.4), encoded by HMPREF0322_RS07905 or HMPREF0322_RS07910.
- Guanosine + Water -> Guanine + D-ribose in the cytosol. Guanosine ribohydrolase (EC 3.2.2.1), encoded by HMPREF0322_RS03300.
- Water + IMP + Nicotinamide adenine dinucleotide -> proton + Nicotinamide adenine dinucleotide - reduced + Xanthosine 5-phosphate in the cytosol. IMP Dehydrogenase (EC 1.1.1.205), encoded by HMPREF0322_RS11980.
- ATP + L-glutamine + Water + Xanthosine 5-phosphate -> AMP + L-glutamate + GMP + 2 proton + Diphosphate in the cytosol. GMP Synthase (EC 6.3.5.2), no gene assigned.
- ATP + GMP <-> ADP + GDP in the cytosol. Guanylate Kinase (GMP:ATP) (EC 2.7.4.8), encoded by HMPREF0322_RS10080.
- dATP + GMP <-> dADP + GDP in the cytosol. guanylate kinase (GMPdATP) (EC 2.7.4.8), encoded by HMPREF0322_RS10080.
- ATP + dADP <-> ADP + dATP in the cytosol. Nucleoside-Diphosphate Kinase (ATP:dADP) (EC 2.7.4.6), encoded by HMPREF0322_RS04825.
- ATP + dAMP(2-) <-> ADP + dADP in the cytosol. ATP:AMP Phosphotransferase Ec:2.7.4.11, encoded by HMPREF0322_RS05710.
- Water + Inosine -> Hypoxanthine + D-ribose in the cytosol. Inosine hydrolase (EC 3.2.2.8), encoded by HMPREF0322_RS03300.
- Water + Hypoxanthine + Nicotinamide adenine dinucleotide -> proton + Nicotinamide adenine dinucleotide - reduced + Xanthine in the cytosol. hypoxanthine dehydrogenase (EC 1.17.1.4), encoded by HMPREF0322_RS12510 or HMPREF0322_RS12510.
- hydrogenphosphate + xanthosine <-> alpha-D-Ribose 1-phosphate + Xanthine in the cytosol. Purine-Nucleoside Phosphorylase (Xanthosine) (EC 2.4.2.-, 2.4.2.1), encoded by HMPREF0322_RS07905.
- Adenosine + hydrogenphosphate <-> Adenine + alpha-D-Ribose 1-phosphate in the cytosol. Purine-Nucleoside Phosphorylase (Adenosine) (EC 2.4.2.1), encoded by HMPREF0322_RS07905.
- Adenine + Water + proton -> Hypoxanthine + Ammonium in the cytosol. adenine deaminase (EC 3.5.4.2), encoded by HMPREF0322_RS04045.
- ATP + GDP <-> ADP + GTP in the cytosol. Nucleoside-Diphosphate Kinase (ATP:GDP) (EC 2.7.4.6), encoded by HMPREF0322_RS04825.
- ATP + UDP <-> ADP + UTP in the cytosol. Nucleoside-Diphosphate Kinase (ATP:UDP) (EC 2.7.4.6), encoded by HMPREF0322_RS04825.
- ATP + Ammonium + UTP -> ADP + CTP + 2 proton + hydrogenphosphate in the cytosol. CTP Synthase (NH3) (EC 6.3.4.2), encoded by HMPREF0322_RS18735.
- Cytidine + UTP -> CMP + proton + UDP in the cytosol. UTPcytidine 5-phosphotransferase (EC 2.7.1.48), encoded by HMPREF0322_RS12990.
- Reduced thioredoxin + UTP -> dUTP + Water + Oxidized thioredoxin in the cytosol. ribonucleoside-triphosphate reductase (UTP) (EC 1.17.4.2), encoded by HMPREF0322_RS06195.
- ATP + dUDP <-> ADP + dUTP in the cytosol. Nucleoside-Diphosphate Kinase (ATP:dUDP) (EC 2.7.4.6), encoded by HMPREF0322_RS04825.
- Water + Guanosine 3,5-bis(diphosphate) -> GDP + Diphosphate in the cytosol. guanosine-3,5-bis(diphosphate) 3-diphosphatase (EC 3.1.7.2), encoded by HMPREF0322_RS13615.
- ATP + Reduced thioredoxin -> dATP + Water + Oxidized thioredoxin in the cytosol. ribonucleoside-triphosphate reductase (ATP) (EC 1.17.4.2), encoded by HMPREF0322_RS06195.
- GTP + Reduced thioredoxin -> dGTP + Water + Oxidized thioredoxin in the cytosol. ribonucleoside-triphosphate reductase (GTP) (EC 1.17.4.2), encoded by HMPREF0322_RS06195.
- ATP + proton + sulfate -> 5-adenylyl sulfate(2-) + Diphosphate in the cytosol. Sulfate Adenylyltransferase (EC 2.7.7.4), encoded by HMPREF0322_RS20675 or HMPREF0322_RS20670.
- 5-adenylyl sulfate(2-) + ATP -> ADP + proton + Phosphoadenosine phosphosulfate in the cytosol. Adenylyl-Sulfate Kinase (EC 2.7.1.25), encoded by HMPREF0322_RS20670.
- dUMP + Flavin adenine dinucleotide reduced + 5,10-Methylenetetrahydrofolate -> dTMP + Flavin adenine dinucleotide oxidized + 5,6,7,8-Tetrahydrofolate in the cytosol. thymidylate synthase  (Flavin-dependent, NAD) (EC 2.1.1.148), no gene assigned.
- ATP + dTMP -> ADP + dTDP in the cytosol. DTMP Kinase (EC 2.7.4.12, 2.7.4.13, 2.7.4.9), encoded by HMPREF0322_RS10375.
- ATP + dTDP <-> ADP + dTTP in the cytosol. Nucleoside-Diphosphate Kinase (ATP:dTDP) (EC 2.7.4.6), encoded by HMPREF0322_RS04825.
- ATP + UMP -> ADP + UDP in the cytosol. uridylate kinase (UMP) (EC 2.7.4.22), no gene assigned.
- Water + xanthosine -> D-ribose + Xanthine in the cytosol. Xanthosine hydrolase (EC 3.2.2.8), encoded by HMPREF0322_RS03300.
- Cytidine + ITP(3-) -> CMP + proton + IDP(3-) in the cytosol. ITPcytidine 5-phosphotransferase (EC 2.7.4.14), encoded by HMPREF0322_RS08175.
- ATP + IDP(3-) <-> ADP + ITP(3-) in the cytosol. Nucleoside-Diphosphate Kinase (ATP:IDP) (EC 2.7.4.6), encoded by HMPREF0322_RS04825.

Genes: HMPREF0322_RS04045, HMPREF0322_RS05710, HMPREF0322_RS09880, HMPREF0322_RS05455, HMPREF0322_RS06050, HMPREF0322_RS21820, HMPREF0322_RS07825, HMPREF0322_RS06035, HMPREF0322_RS20670, HMPREF0322_RS18320, HMPREF0322_RS18735, HMPREF0322_RS12990, HMPREF0322_RS08175, HMPREF0322_RS10080, HMPREF0322_RS10375, HMPREF0322_RS07905, HMPREF0322_RS07910, HMPREF0322_RS03300, HMPREF0322_RS12510, HMPREF0322_RS11980, HMPREF0322_RS04825, HMPREF0322_RS20135, HMPREF0322_RS13615, HMPREF0322_RS06195, HMPREF0322_RS20675